MapMan bin: Redox homeostasis > thiol-based redox regulation > methionine sulfoxide reductase activities > methionine R-enantiomer sulfoxide reductase (MsrB)
Species: Lotus japonicus
Database: MapMan bin assignment (PLAZA 5.0)
Identifier: 10.4.4.2
Parent bin: Redox homeostasis > thiol-based redox regulation > methionine sulfoxide reductase activities

Genes assigned to this bin (3):
- Lj6g0005283
- Lj3g0024436
- Lj4g0023893
